Organism: Sinosuthora webbiana. Proteins placed by automatic annotation (unreviewed entries).

Member: phosphatidylinositol-4,5-bisphosphate 3-kinase (EC 2.7.1.153); non-specific serine/threonine protein kinase (EC 2.7.11.1); phosphatidylinositol 3-kinase (EC 2.7.1.137); phosphatidylinositol-4-phosphate 3-kinase (EC 2.7.1.154). Genes: Pik3cg (SINWEB_R11111, A0A7K4TTB2)
  a 1,2-diacyl-sn-glycero-3-phospho-(1D-myo-inositol-4,5-bisphosphate) + ATP = a 1,2-diacyl-sn-glycero-3-phospho-(1D-myo-inositol-3,4,5-trisphosphate) + ADP + H(+) [RHEA:21292]
  L-seryl-[protein] + ATP = O-phospho-L-seryl-[protein] + ADP + H(+) [RHEA:17989]
  a 1,2-diacyl-sn-glycero-3-phospho-(1D-myo-inositol) + ATP = a 1,2-diacyl-sn-glycero-3-phospho-(1D-myo-inositol-3-phosphate) + ADP + H(+) [RHEA:12709]
  a 1,2-diacyl-sn-glycero-3-phospho-(1D-myo-inositol 4-phosphate) + ATP = a 1,2-diacyl-sn-glycero-3-phospho-(1D-myo-inositol-3,4-bisphosphate) + ADP + H(+) [RHEA:18373]
Member: phosphatidylinositol-4,5-bisphosphate 3-kinase (EC 2.7.1.153); phosphatidylinositol 3-kinase (EC 2.7.1.137). Genes: Pik3cd (SINWEB_R05055, A0A7K4UCM4)
  a 1,2-diacyl-sn-glycero-3-phospho-(1D-myo-inositol-4,5-bisphosphate) + ATP = a 1,2-diacyl-sn-glycero-3-phospho-(1D-myo-inositol-3,4,5-trisphosphate) + ADP + H(+) [RHEA:21292]
  1-octadecanoyl-2-(5Z,8Z,11Z,14Z)-eicosatetraenoyl-sn-glycero-3-phospho-1D-myo-inositol 4,5-bisphosphate + ATP = 1-octadecanoyl-2-(5Z,8Z,11Z,14Z-eicosatetraenoyl)-sn-glycero-3-phospho-(1D-myo-inositol 3,4,5-triphosphate) + ADP + H(+) [RHEA:43396]
  a 1,2-diacyl-sn-glycero-3-phospho-(1D-myo-inositol) + ATP = a 1,2-diacyl-sn-glycero-3-phospho-(1D-myo-inositol-3-phosphate) + ADP + H(+) [RHEA:12709]

Pathway: phosphatidylinositol phosphate biosynthesis (phospholipid metabolism) in Sinosuthora webbiana.
